MapMan bin: Phytohormone action > signalling peptides > NCRP (non-cysteine-rich-peptide) category > CIF-peptide activity > TWS-precursor polypeptide (TWS1)
Species: Malus domestica
Database: MapMan bin assignment (PLAZA 5.0)
Identifier: 11.10.1.4.1
Parent bin: Phytohormone action > signalling peptides > NCRP (non-cysteine-rich-peptide) category > CIF-peptide activity

Genes assigned to this bin (2):
- MD15G1071700
- MD08G1087000
